Glycolysis in Allorhodopirellula heiligendammensis

Class: Carbohydrate degradation. Proteins placed by automatic annotation (unreviewed entries).

Sub-pathway: D-glyceraldehyde 3-phosphate and glycerone phosphate from D-glucose
Step 2 of 4: glucose-6-phosphate isomerase (EC 5.3.1.9). Genes: pgi_2 (Poly21_23760, A0A5C6BSG6)
  alpha-D-glucose 6-phosphate = beta-D-fructose 6-phosphate [RHEA:11816]
Step 3 of 4: diphosphate--fructose-6-phosphate 1-phosphotransferase (EC 2.7.1.90). Genes: pfp_1 (Poly21_09790, A0A5C6C2U7), pfp_2 (Poly21_09990, A0A5C6C2X2)
  beta-D-fructose 6-phosphate + diphosphate = beta-D-fructose 1,6-bisphosphate + phosphate + H(+) [RHEA:13613]
Step 4 of 4: fructose-bisphosphate aldolase (EC 4.1.2.13). Genes: fda_1 (Poly21_22920, A0A5C6BS87)
  beta-D-fructose 1,6-bisphosphate = D-glyceraldehyde 3-phosphate + dihydroxyacetone phosphate [RHEA:14729]

Sub-pathway: D-glyceraldehyde 3-phosphate from glycerone phosphate
Step 1 of 1: triose-phosphate isomerase (EC 5.3.1.1). Genes: tpiA (Poly21_14990, A0A5C6C5P6)
  D-glyceraldehyde 3-phosphate = dihydroxyacetone phosphate [RHEA:18585]

Sub-pathway: pyruvate from D-glyceraldehyde 3-phosphate
Step 2 of 5: phosphoglycerate kinase (EC 2.7.2.3). Genes: pgk (Poly21_35120, A0A5C6BXC9)
  (2R)-3-phosphoglycerate + ATP = (2R)-3-phospho-glyceroyl phosphate + ADP [RHEA:14801]
Step 3 of 5: phosphoglycerate mutase (2,3-diphosphoglycerate-dependent) (EC 5.4.2.11); phosphoglycerate mutase (2,3-diphosphoglycerate-independent) (EC 5.4.2.12). Genes: gpmI (Poly21_13360, A0A5C6C4Z3)
  (2R)-2-phosphoglycerate = (2R)-3-phosphoglycerate [RHEA:15901]
Step 4 of 5: phosphopyruvate hydratase (EC 4.2.1.11). Genes: eno (Poly21_43900, A0A5C6BGQ9)
  (2R)-2-phosphoglycerate = phosphoenolpyruvate + H2O [RHEA:10164]
Step 5 of 5: pyruvate kinase (EC 2.7.1.40). Genes: pyk_2 (Poly21_37930, A0A5C6BXI6), pyk_1 (Poly21_36140, A0A5C6C0L0)
  pyruvate + ATP = phosphoenolpyruvate + ADP + H(+) [RHEA:18157]

Not placed at a step:
Other members. Genes: fda_2 (Poly21_41130, A0A5C6BY58), Poly21_11650 (A0A5C6C6H3)
